GMP biosynthesis via salvage pathway in Thetidibacter halocola

Class: Purine metabolism. Proteins placed by automatic annotation (unreviewed entries).

Sub-pathway: GMP from guanine
Step 1 of 1: hypoxanthine phosphoribosyltransferase (EC 2.4.2.8); xanthine phosphoribosyltransferase (EC 2.4.2.22). Genes: gpt (KB874_01375, A0A8J7W879)
  IMP + diphosphate = hypoxanthine + 5-phospho-alpha-D-ribose 1-diphosphate [RHEA:17973]
  GMP + diphosphate = guanine + 5-phospho-alpha-D-ribose 1-diphosphate [RHEA:25424]
  XMP + diphosphate = xanthine + 5-phospho-alpha-D-ribose 1-diphosphate [RHEA:10800]
